MapMan bin: Protein modification > phosphorylation > TKL protein kinase superfamily > RLCK-VII receptor-like protein kinase families > receptor-like protein kinase (RLCK-VIIb)
Species: Acer truncatum
Database: MapMan bin assignment (PLAZA 5.0)
Identifier: 18.4.1.37.2
Parent bin: Protein modification > phosphorylation > TKL protein kinase superfamily > RLCK-VII receptor-like protein kinase families

Genes assigned to this bin (1):
- Atru.chr11.1976
